L-methionine biosynthesis via de novo pathway in Streptomyces katrae

Class: Amino-acid biosynthesis. Proteins placed by automatic annotation (unreviewed entries).

Sub-pathway: L-homoserine from L-aspartate
Step 1 of 3: aspartate kinase (EC 2.7.2.4). Genes: VR44_03190 (A0A0F4JXZ4)
  L-aspartate + ATP = 4-phospho-L-aspartate + ADP [RHEA:23776]
Step 2 of 3: aspartate-semialdehyde dehydrogenase (EC 1.2.1.11). Genes: asd (VR44_06010, A0A0F4JU86)
  L-aspartate 4-semialdehyde + phosphate + NADP(+) = 4-phospho-L-aspartate + NADPH + H(+) [RHEA:24284]
Step 3 of 3: homoserine dehydrogenase (EC 1.1.1.3). Genes: VR44_19755 (A0A0F4JAD0)
  L-homoserine + NAD(+) = L-aspartate 4-semialdehyde + NADH + H(+) [RHEA:15757]
  L-homoserine + NADP(+) = L-aspartate 4-semialdehyde + NADPH + H(+) [RHEA:15761]
